Organism: Rickettsia felis str. Pedreira. Proteins placed by automatic annotation (unreviewed entries).

Member: ribonucleoside-diphosphate reductase (EC 1.17.4.1). Genes: RFEPED_0079 (A0A0F3MPL6), RFEPED_0078 (A0A0F3MQK3)
  a 2'-deoxyribonucleoside 5'-diphosphate + [thioredoxin]-disulfide + H2O = a ribonucleoside 5'-diphosphate + [thioredoxin]-dithiol [RHEA:23252]

Pathway: DNA replication (genetic information processing) in Rickettsia felis str. Pedreira.
